Pectin degradation in Phyllobacterium sophorae

Class: Glycan metabolism. Proteins placed by automatic annotation (unreviewed entries).

Sub-pathway: 2-dehydro-3-deoxy-D-gluconate from pectin
Step 4 of 5: 5-dehydro-4-deoxy-D-glucuronate isomerase (EC 5.3.1.17). Genes: kduI (CU103_08715, A0A2P7BF95)
  5-dehydro-4-deoxy-D-glucuronate = 3-deoxy-D-glycero-2,5-hexodiulosonate [RHEA:23896]
